# Pentose and glucuronate interconversions - Egibacter rhizosphaerae
KEGG pathway erz00040
Organism: Egibacter rhizosphaerae (Prokaryotes > Bacteria > Actinomycetota > Egibacter)
Projected from a reference pathway through KEGG orthologs, so not all of it need apply to this organism.
Class: Metabolism > Carbohydrate metabolism

Reactions
UDP-glucose <=> UDP-glucuronate. UDP-glucose + H2O + 2 NAD+ <=> UDP-glucuronate + 2 NADH + 2 H+ (R00286, EC 1.1.1.22). Catalysed by UDPglucose 6-dehydrogenase: ER308_14170.
Xylitol <=> D-Xylulose. Xylitol + NAD+ <=> D-Xylulose + NADH + H+ (R01896, EC 1.1.1.14). Catalysed by L-iditol 2-dehydrogenase: ER308_02590, ER308_09975.
D-Xylulose <=> D-Xylulose 5-phosphate. ATP + D-Xylulose <=> ADP + D-Xylulose 5-phosphate (R01639, EC 2.7.1.17). Catalysed by xylulokinase: ER308_10385, xylB (ER308_14265), ER308_08335.
D-Glucose 1-phosphate => UDP-glucose. UTP + D-Glucose 1-phosphate <=> Diphosphate + UDP-glucose (R00289, EC 2.7.7.9). Catalysed by UTP--glucose-1-phosphate uridylyltransferase: galU (ER308_16920).
D-Mannonate <=> 2-Dehydro-3-deoxy-D-gluconate. D-Mannonate <=> 2-Dehydro-3-deoxy-D-gluconate + H2O (R05606, EC 4.2.1.8). Catalysed by mannonate dehydratase: ER308_07815.
L-Xylulose <=> L-Xylulose 1-phosphate. ATP + L-Xylulose <=> ADP + L-Xylulose 1-phosphate (R01902, EC 2.7.1.5). Catalysed by rhamnulokinase: ER308_11935.
L-Xylulose <=> L-Lyxose (R01906, EC 5.3.1.-). Catalysed by L-rhamnose isomerase / sugar isomerase: ER308_11905.
2-Dehydro-3-deoxy-D-xylonate => 2,5-Dioxopentanoate. 2-Dehydro-3-deoxy-D-xylonate <=> 2,5-Dioxopentanoate + H2O (R09186, EC 4.2.1.141). Catalysed by 2-dehydro-3-deoxy-D-arabinonate dehydratase: ER308_18835, ER308_02575.
D-Xylose <=> D-Xylulose (R01432, EC 5.3.1.5). Catalysed by xylose isomerase: ER308_14295.
D-Ribulose 5-phosphate <=> D-Xylulose 5-phosphate (R01529, EC 5.1.3.1). Catalysed by ribulose-phosphate 3-epimerase: rpe (ER308_19005).
D-Ribulose <=> D-Ribulose 5-phosphate. ATP + D-Ribulose <=> ADP + D-Ribulose 5-phosphate (R01526, EC 2.7.1.16). Catalysed by L-ribulokinase: araB (ER308_01405), araB (ER308_02470).
D-Ribulose 1-phosphate <=> Glycerone phosphate + Glycolaldehyde (R12696, EC 4.1.2.17). Catalysed by L-fuculose-phosphate aldolase: ER308_02975.
L-Arabinose <=> L-Ribulose (R01761, EC 5.3.1.4). Catalysed by L-arabinose isomerase: ER308_02440, ER308_01365.
L-Ribulose <=> L-Ribulose 5-phosphate. ATP + L-Ribulose <=> ADP + L-Ribulose 5-phosphate (R02439, EC 2.7.1.16). Catalysed by L-ribulokinase: araB.
L-Ribulose 5-phosphate <=> D-Xylulose 5-phosphate (R05850, EC 5.1.3.4). Catalysed by L-ribulose-5-phosphate 4-epimerase: ER308_01400, ER308_02465.
